Organism: Cucumis sativus
Source: MapMan bin assignment (MapMan store resource 536)

Genes assigned to this bin (3):
- csav3_6g021740
- csav3_5g036400
- csav3_1g012950

MapMan bin: External stimuli response > pathogen > defense mechanisms > systemic acquired resistance (SAR) > disease resistance mediator (MLO2/6/12)
Identifier: 26.9.3.1.4
Parent bin: External stimuli response > pathogen > defense mechanisms > systemic acquired resistance (SAR)
